acetyl-CoA biosynthesis III (from citrate)

Organism: Miscanthus sinensis
Source: MsinensisCyc enzyme list, placed on PMN pathways by enzyme name (computationally predicted pathway/genome database)

Steps:
1. citrate + coenzyme A + ATP => oxaloacetate + acetyl-CoA + phosphate + ADP (EC 2.3.3.8; ATP-CITRATE-PRO-S--LYASE-RXN)
   enzyme: ATP-citrate synthase, encoded by MisinT157500, Misin15G138100, Misin19G179500, MisinT116500, Misin10G195500, Misin14G122400, Misin06G124000, Misin06G124100, Misin06G123700

Genes (9): MisinT157500, Misin15G138100, Misin19G179500, MisinT116500, Misin10G195500, Misin14G122400, Misin06G124000, Misin06G124100, Misin06G123700

Identifier: PWY-5172
Pathway class: Acetyl-CoA Biosynthesis
Part of: superpathway of acetyl-CoA biosynthesis
Evidence in the reference record: computational

Summary (from the reference record of this pathway):
Acetyl-CoA is a central metabolite that plays important roles in many aspects of metabolism. In plants, like in animals, mitochondrial acetyl-CoA feeds into the TCA cycle for the generation of energy and reducing power. In the plastid, acetyl-CoA serves as a substrate for de novo fatty acid biosynthesis. In the plant cell cytosol, acetyl-CoA, its derivative malonyl-CoA to be precise, is a precursor for the synthesis of very long chain fatty acids and many secondary metabolites including flavonoids and terpenoids. The distinct pools of acetyl-CoA are generated via different biosynthetic routes in plants. The mitochondrial and plastid acetyl-CoA pools are derived from pyruvate by pyruvate dehydrogenase complex (see pathway pyruvate decarboxylation to acetyl CoA), whereas, the cytosolic pool is derived from citrate and ATP, catalyzed by ATP-citrate lyase. Besides plants, the pathway for acetyl-CoA biosynthesis from cirate, illustrated here, also occurs in vertebrates. In vertebrates, de novo fatty acid biosynthesis and cholesterol genesis are cytosolic processes. The acetyl-CoA synthesized from citrate in the cytosol feeds into these processes.
